Organism: Pandoraea anapnoica. Proteins placed by automatic annotation (unreviewed entries).

Sub-pathway: acetoacetate and fumarate from L-phenylalanine
Step 1 of 6: phenylalanine 4-monooxygenase (EC 1.14.16.1). Genes: PAN31117_02264 (A0A5E4ZZY6)
  (6R)-L-erythro-5,6,7,8-tetrahydrobiopterin + L-phenylalanine + O2 = (4aS,6R)-4a-hydroxy-L-erythro-5,6,7,8-tetrahydrobiopterin + L-tyrosine [RHEA:20273]
Step 4 of 6: homogentisate 1,2-dioxygenase (EC 1.13.11.5). Genes: hmgA (PAN31117_00786, A0A5E4ZMS6)
  homogentisate + O2 = 4-maleylacetoacetate + H(+) [RHEA:15449]

Not placed at a step:
Other members. Genes: PAN31117_00785 (A0A5E4ZP89)

Pathway: L-phenylalanine degradation (amino-acid degradation) in Pandoraea anapnoica.
